L-phenylalanine biosynthesis in Comamonas flocculans

Class: Amino-acid biosynthesis. Proteins placed by automatic annotation (unreviewed entries).

Sub-pathway: phenylpyruvate from prephenate
Step 1 of 1: prephenate dehydratase (EC 4.2.1.51); chorismate mutase (EC 5.4.99.5). Genes: pheA (FOZ74_00195, A0A5B8RSC2)
  prephenate + H(+) = 3-phenylpyruvate + CO2 + H2O [RHEA:21648]
  chorismate = prephenate [RHEA:13897]
